Organism: Pedobacter jejuensis. Proteins placed by automatic annotation (unreviewed entries).

Other members. Genes: D7004_13475 (A0A3N0BTY8)

Pathway: staphyloxanthin biosynthesis (carotenoid biosynthesis) in Pedobacter jejuensis.
